D-ribose degradation in Stappia indica

Class: Carbohydrate metabolism. Proteins placed by automatic annotation (unreviewed entries).

Sub-pathway: D-ribose 5-phosphate from beta-D-ribopyranose
Step 2 of 2: ribokinase (EC 2.7.1.15). Genes: rbsK (SAMN05421512_10932, A0A285T9F2)
  D-ribose + ATP = D-ribose 5-phosphate + ADP + H(+) [RHEA:13697]
